Organism: Piscibacillus halophilus. Proteins placed by automatic annotation (unreviewed entries).

Sub-pathway: protein N(6)-(lipoyl)lysine from lipoate
Step 1 of 2: lipoate--protein ligase (EC 6.3.1.20). Genes: SAMN05216362_10383 (A0A1H9AZ21)
  L-lysyl-[lipoyl-carrier protein] + (R)-lipoate + ATP = N(6)-[(R)-lipoyl]-L-lysyl-[lipoyl-carrier protein] + AMP + diphosphate + H(+) [RHEA:49288]

Pathway: protein lipoylation via exogenous pathway (protein modification) in Piscibacillus halophilus.
